Cep135
Organism: Mus musculus (translated from human by orthology)
Evidence: text mining, prediction, high-throughput screens or automatic expansion of pathway diagrams; not curated as such by hand
Identifier: Q6P5D4
Protein name: Centrosomal protein of 135 kDa

Text-mined or predicted regulation:
1. Transcription factors without a cited paper, each regulates transcription of Cep135: Cebpa, E2f4, Egr1, Esr1, Ets1, Gata2, Gata3, Hnf4a, Mitf, Runx1, Stat1, Tal1, Tfap2c [PAZAR, DoRothEA confidence D]; Foxa1 [HOCOMOCO, JASPAR, PAZAR, DoRothEA confidence C]; Foxp1 [JASPAR, PAZAR, DoRothEA confidence C]